Transport in Caloranaerobacter azorensis H53214 (part 2 of 3)
Subsystem of communityA_1156417_3_modelXA_717962_3_model (LuisSoares/MMinte), a genome-scale metabolic model of Caloranaerobacter azorensis H53214. It holds 407 reactions and 214 genes.
The model file names no subsystems; reactions are grouped by the subsystem or pathway that their identifiers have in BiGG, VMH, KEGG or MetaCyc, so a group may be only a fragment of its pathway.

100. Trimetaphosphate transport in via proton symport (modelA_rxn05722_c0)
   H [extracellular_0] + Thiamine phosphate [extracellular_0] → H [cytosol_0] + Thiamine phosphate [cytosol_0]
   Genes: unknown gene

101. folate transport via proton simport (modelA_rxn05255_c0)
   H [extracellular_0] + Folate [extracellular_0] → H [cytosol_0] + Folate [cytosol_0]
   Genes: unknown gene

102. h2s transport periplasm (modelA_rxn10541_c0)
   H2S [extracellular_0] → H2S [cytosol_0]
   Genes: unknown gene

103. TRANS RXNBWI 115637cemaizeexpILE (modelA_rxn05244_c0)
   H [extracellular_0] + L Isoleucine [extracellular_0] → H [cytosol_0] + L Isoleucine [cytosol_0]
   Genes: unknown gene

104. TRANS RXNBWI 115637cemaizeexpL ALPHA ALANINE (modelA_rxn05496_c0)
   L Alanine [extracellular_0] + H [extracellular_0] → L Alanine [cytosol_0] + H [cytosol_0]
   Genes: unknown gene

105. L proline transport via diffusion extracellular to periplasm (modelA_rxn10945_c0)
   L Proline [extracellular_0] → L Proline [cytosol_0]
   Genes: unknown gene

106. chloride Cl 1 transport via diffusion extracellular to periplasm (modelA_rxn10473_c0)
   Cl [extracellular_0] → Cl [cytosol_0]
   Genes: unknown gene

107. TRANS RXN 117cp (modelA_rxn10180_c0)
   PAN [extracellular_0] + Na [extracellular_0] → PAN [cytosol_0] + Na [cytosol_0]
   Genes: unknown gene

108. TRANS RXNBWI 115637cemaizeexpHIS (modelA_rxn05299_c0)
   H [extracellular_0] + L Histidine [extracellular_0] → H [cytosol_0] + L Histidine [cytosol_0]
   Genes: unknown gene

109. calcium transport inout via proton antiporter (modelA_rxn05514_c0)
   Ca2 [extracellular_0] + H [cytosol_0] → Ca2 [cytosol_0] + H [extracellular_0]
   Genes: unknown gene

110. manganese transport in via proton symport (modelA_rxn05618_c0)
   Mn2 [extracellular_0] + H [extracellular_0] → Mn2 [cytosol_0] + H [cytosol_0]
   Genes: unknown gene

111. EX 4 5 dihydroxy 2 3 pentanedione (modelA_EX_cpd08636_c0)
   4 5 dihydroxy 2 3 pentanedione [cytosol_0] ⇌ 4-5-dihydroxy-2-3-pentanedione [compartment u]

112. EX 4 5 dihydroxy 2 3 pentanedione (modelB_EX_cpd08636_c0)
   4 5 dihydroxy 2 3 pentanedione [cytosol_0] ⇌ 4-5-dihydroxy-2-3-pentanedione [compartment u]

113. EX L methionine R oxide (modelA_EX_cpd11576_e0)
   L methionine R oxide [extracellular_0] ⇌ L-methionine R-oxide [compartment u]

114. EX L methionine R oxide (modelB_EX_cpd11576_e0)
   L methionine R oxide [extracellular_0] ⇌ L-methionine R-oxide [compartment u]

115. EX Xylose (modelA_EX_cpd00154_e0)
   Xylose [extracellular_0] ⇌ Xylose [compartment u]

116. EX H (modelA_EX_cpd00067_e0)
   H [extracellular_0] ⇌ H+ [compartment u]

117. EX ARSENOBETAINE (modelA_EX_cpd11597_e0)
   ARSENOBETAINE [extracellular_0] ⇌ ARSENOBETAINE [compartment u]

118. EX ARSENOBETAINE (modelB_EX_cpd11597_e0)
   ARSENOBETAINE [extracellular_0] ⇌ ARSENOBETAINE [compartment u]

119. EX L alanylglycine (modelA_EX_cpd11585_e0)
   L alanylglycine [extracellular_0] ⇌ L-alanylglycine [compartment u]

120. EX L alanylglycine (modelB_EX_cpd11585_e0)
   L alanylglycine [extracellular_0] ⇌ L-alanylglycine [compartment u]

121. EX ala L Thr L (modelA_EX_cpd11582_e0)
   ala L Thr L [extracellular_0] ⇌ ala-L-Thr-L [compartment u]

122. EX ala L Thr L (modelB_EX_cpd11582_e0)
   ala L Thr L [extracellular_0] ⇌ ala-L-Thr-L [compartment u]

123. EX ala L glu L (modelA_EX_cpd11586_e0)
   ala L glu L [extracellular_0] ⇌ ala-L-glu-L [compartment u]

124. EX ala L glu L (modelB_EX_cpd11586_e0)
   ala L glu L [extracellular_0] ⇌ ala-L-glu-L [compartment u]

125. EX Salicin (modelA_EX_cpd01030_e0)
   Salicin [extracellular_0] ⇌ Salicin [compartment u]

126. EX Salicin (modelB_EX_cpd01030_e0)
   Salicin [extracellular_0] ⇌ Salicin [compartment u]

127. EX Cbl (modelA_EX_cpd00635_e0)
   Cbl [extracellular_0] ⇌ Cbl [compartment u]

128. EX Cbl (modelB_EX_cpd00635_e0)
   Cbl [extracellular_0] ⇌ Cbl [compartment u]

129. EX GLUM (modelA_EX_cpd00276_e0)
   GLUM [extracellular_0] ⇌ GLUM [compartment u]

130. EX GLUM (modelB_EX_cpd00276_e0)
   GLUM [extracellular_0] ⇌ GLUM [compartment u]

131. EX D Fructose (modelA_EX_cpd00082_e0)
   D Fructose [extracellular_0] ⇌ D-Fructose [compartment u]

132. EX D Fructose (modelB_EX_cpd00082_e0)
   D Fructose [extracellular_0] ⇌ D-Fructose [compartment u]

133. EX H2O (modelA_EX_cpd00001_e0)
   H2O [extracellular_0] ⇌ H2O [compartment u]

134. EX L Glutamate (modelA_EX_cpd00023_e0)
   L Glutamate [extracellular_0] ⇌ L-Glutamate [compartment u]

135. EX L Glutamate (modelB_EX_cpd00023_e0)
   L Glutamate [extracellular_0] ⇌ L-Glutamate [compartment u]

136. EX Na (modelA_EX_cpd00971_e0)
   Na [extracellular_0] ⇌ Na+ [compartment u]

137. EX D Mannitol (modelA_EX_cpd00314_e0)
   D Mannitol [extracellular_0] ⇌ D-Mannitol [compartment u]

138. EX D Mannitol (modelB_EX_cpd00314_e0)
   D Mannitol [extracellular_0] ⇌ D-Mannitol [compartment u]

139. EX Cys Gly (modelA_EX_cpd01017_e0)
   Cys Gly [extracellular_0] ⇌ Cys-Gly [compartment u]

140. EX Cys Gly (modelB_EX_cpd01017_e0)
   Cys Gly [extracellular_0] ⇌ Cys-Gly [compartment u]

141. EX L Arginine (modelA_EX_cpd00051_e0)
   L Arginine [extracellular_0] ⇌ L-Arginine [compartment u]

142. EX Fe2 (modelA_EX_cpd10515_e0)
   Fe2 [extracellular_0] ⇌ Fe2+ [compartment u]

143. EX Fe2 (modelB_EX_cpd10515_e0)
   Fe2 [extracellular_0] ⇌ Fe2+ [compartment u]

144. EX Maltose (modelA_EX_cpd00179_e0)
   Maltose [extracellular_0] ⇌ Maltose [compartment u]

145. EX Maltose (modelB_EX_cpd00179_e0)
   Maltose [extracellular_0] ⇌ Maltose [compartment u]

146. EX Gly Met (modelA_EX_cpd11591_e0)
   Gly Met [extracellular_0] ⇌ Gly-Met [compartment u]

147. EX Gly Met (modelB_EX_cpd11591_e0)
   Gly Met [extracellular_0] ⇌ Gly-Met [compartment u]

148. EX Phosphate (modelA_EX_cpd00009_e0)
   Phosphate [extracellular_0] ⇌ Phosphate [compartment u]

149. EX L Methionine (modelA_EX_cpd00060_e0)
   L Methionine [extracellular_0] ⇌ L-Methionine [compartment u]

150. EX L Methionine (modelB_EX_cpd00060_e0)
   L Methionine [extracellular_0] ⇌ L-Methionine [compartment u]

151. EX Citrate (modelA_EX_cpd00137_e0)
   Citrate [extracellular_0] ⇌ Citrate [compartment u]

152. EX Choline sulfate (modelA_EX_cpd00681_e0)
   Choline sulfate [extracellular_0] ⇌ Choline sulfate [compartment u]

153. EX Zn2 (modelA_EX_cpd00034_e0)
   Zn2 [extracellular_0] ⇌ Zn2+ [compartment u]

154. EX Zn2 (modelB_EX_cpd00034_e0)
   Zn2 [extracellular_0] ⇌ Zn2+ [compartment u]

155. EX Choline (modelA_EX_cpd00098_e0)
   Choline [extracellular_0] ⇌ Choline [compartment u]

156. EX Choline (modelB_EX_cpd00098_e0)
   Choline [extracellular_0] ⇌ Choline [compartment u]

157. EX ala L asp L (modelA_EX_cpd11593_e0)
   ala L asp L [extracellular_0] ⇌ ala-L-asp-L [compartment u]

158. EX ala L asp L (modelB_EX_cpd11593_e0)
   ala L asp L [extracellular_0] ⇌ ala-L-asp-L [compartment u]

159. EX Sucrose (modelA_EX_cpd00076_e0)
   Sucrose [extracellular_0] ⇌ Sucrose [compartment u]

160. EX Sucrose (modelB_EX_cpd00076_e0)
   Sucrose [extracellular_0] ⇌ Sucrose [compartment u]

161. EX Dulcose (modelA_EX_cpd01171_e0)
   Dulcose [extracellular_0] ⇌ Dulcose [compartment u]

162. EX Dulcose (modelB_EX_cpd01171_e0)
   Dulcose [extracellular_0] ⇌ Dulcose [compartment u]

163. EX Gly Phe (modelA_EX_cpd15605_e0)
   Gly Phe [extracellular_0] ⇌ Gly-Phe [compartment u]

164. EX Gly Phe (modelB_EX_cpd15605_e0)
   Gly Phe [extracellular_0] ⇌ Gly-Phe [compartment u]

165. EX Spermidine (modelA_EX_cpd00264_e0)
   Spermidine [extracellular_0] ⇌ Spermidine [compartment u]

166. EX D Methionine (modelA_EX_cpd00637_e0)
   D Methionine [extracellular_0] ⇌ D-Methionine [compartment u]

167. EX D Methionine (modelB_EX_cpd00637_e0)
   D Methionine [extracellular_0] ⇌ D-Methionine [compartment u]

168. EX N Acetyl D glucosamine (modelA_EX_cpd00122_e0)
   N Acetyl D glucosamine [extracellular_0] ⇌ N-Acetyl-D-glucosamine [compartment u]

169. EX N Acetyl D glucosamine (modelB_EX_cpd00122_e0)
   N Acetyl D glucosamine [extracellular_0] ⇌ N-Acetyl-D-glucosamine [compartment u]

170. EX Gly Cys (modelA_EX_cpd15603_e0)
   Gly Cys [extracellular_0] ⇌ Gly-Cys [compartment u]

171. EX Gly Cys (modelB_EX_cpd15603_e0)
   Gly Cys [extracellular_0] ⇌ Gly-Cys [compartment u]

172. EX Ursin (modelA_EX_cpd03696_e0)
   Ursin [extracellular_0] ⇌ Ursin [compartment u]

173. EX Ursin (modelB_EX_cpd03696_e0)
   Ursin [extracellular_0] ⇌ Ursin [compartment u]

174. EX Putrescine (modelA_EX_cpd00118_e0)
   Putrescine [extracellular_0] ⇌ Putrescine [compartment u]

175. EX Gly Gln (modelA_EX_cpd11580_e0)
   Gly Gln [extracellular_0] ⇌ Gly-Gln [compartment u]

176. EX Gly Gln (modelB_EX_cpd11580_e0)
   Gly Gln [extracellular_0] ⇌ Gly-Gln [compartment u]

177. EX Riboflavin (modelA_EX_cpd00220_e0)
   Riboflavin [extracellular_0] ⇌ Riboflavin [compartment u]

178. EX L Arabinose (modelA_EX_cpd00224_e0)
   L Arabinose [extracellular_0] ⇌ L-Arabinose [compartment u]

179. EX L Arabinose (modelB_EX_cpd00224_e0)
   L Arabinose [extracellular_0] ⇌ L-Arabinose [compartment u]

180. EX Amylotriose (modelA_EX_cpd01262_e0)
   Amylotriose [extracellular_0] ⇌ Amylotriose [compartment u]

181. EX Sorbitol (modelA_EX_cpd00588_e0)
   Sorbitol [extracellular_0] ⇌ Sorbitol [compartment u]

182. EX Sorbitol (modelB_EX_cpd00588_e0)
   Sorbitol [extracellular_0] ⇌ Sorbitol [compartment u]

183. EX Vitamin B12r (modelA_EX_cpd00423_e0)
   Vitamin B12r [extracellular_0] ⇌ Vitamin B12r [compartment u]

184. EX Vitamin B12r (modelB_EX_cpd00423_e0)
   Vitamin B12r [extracellular_0] ⇌ Vitamin B12r [compartment u]

185. EX D Mannose (modelA_EX_cpd00138_e0)
   D Mannose [extracellular_0] ⇌ D-Mannose [compartment u]

186. EX D Mannose (modelB_EX_cpd00138_e0)
   D Mannose [extracellular_0] ⇌ D-Mannose [compartment u]

187. EX Thyminose (modelA_EX_cpd01242_e0)
   Thyminose [extracellular_0] ⇌ Thyminose [compartment u]

188. EX Thyminose (modelB_EX_cpd01242_e0)
   Thyminose [extracellular_0] ⇌ Thyminose [compartment u]

189. EX Formate (modelA_EX_cpd00047_e0)
   Formate [extracellular_0] ⇌ Formate [compartment u]

190. EX Formate (modelB_EX_cpd00047_e0)
   Formate [extracellular_0] ⇌ Formate [compartment u]

191. EX Gly Tyr (modelA_EX_cpd15606_e0)
   Gly Tyr [extracellular_0] ⇌ Gly-Tyr [compartment u]

192. EX Gly Tyr (modelB_EX_cpd15606_e0)
   Gly Tyr [extracellular_0] ⇌ Gly-Tyr [compartment u]

193. EX fe3 (modelA_EX_cpd10516_e0)
   fe3 [extracellular_0] ⇌ fe3 [compartment u]

194. EX fe3 (modelB_EX_cpd10516_e0)
   fe3 [extracellular_0] ⇌ fe3 [compartment u]

195. EX BET (modelA_EX_cpd00540_e0)
   BET [extracellular_0] ⇌ BET [compartment u]

196. EX BET (modelB_EX_cpd00540_e0)
   BET [extracellular_0] ⇌ BET [compartment u]

197. EX L Methionine S oxide (modelA_EX_cpd01914_e0)
   L Methionine S oxide [extracellular_0] ⇌ L-Methionine S-oxide [compartment u]

198. EX L Methionine S oxide (modelB_EX_cpd01914_e0)
   L Methionine S oxide [extracellular_0] ⇌ L-Methionine S-oxide [compartment u]

199. EX Ala Leu (modelA_EX_cpd11583_e0)
   Ala Leu [extracellular_0] ⇌ Ala-Leu [compartment u]

200. EX Ala Leu (modelB_EX_cpd11583_e0)
   Ala Leu [extracellular_0] ⇌ Ala-Leu [compartment u]

201. EX gly asp L (modelA_EX_cpd11589_e0)
   gly asp L [extracellular_0] ⇌ gly-asp-L [compartment u]

202. EX gly asp L (modelB_EX_cpd11589_e0)
   gly asp L [extracellular_0] ⇌ gly-asp-L [compartment u]

203. EX D Glucose (modelA_EX_cpd00027_e0)
   D Glucose [extracellular_0] ⇌ D-Glucose [compartment u]

204. EX D Glucose (modelB_EX_cpd00027_e0)
   D Glucose [extracellular_0] ⇌ D-Glucose [compartment u]

205. EX Carnitine (modelA_EX_cpd00266_e0)
   Carnitine [extracellular_0] ⇌ Carnitine [compartment u]

206. EX TRHL (modelA_EX_cpd00794_e0)
   TRHL [extracellular_0] ⇌ TRHL [compartment u]

207. EX TRHL (modelB_EX_cpd00794_e0)
   TRHL [extracellular_0] ⇌ TRHL [compartment u]

208. EX HYXN (modelA_EX_cpd00226_e0)
   HYXN [extracellular_0] ⇌ HYXN [compartment u]

209. EX HYXN (modelB_EX_cpd00226_e0)
   HYXN [extracellular_0] ⇌ HYXN [compartment u]

210. EX gly pro L (modelA_EX_cpd11588_e0)
   gly pro L [extracellular_0] ⇌ gly-pro-L [compartment u]

211. EX gly pro L (modelB_EX_cpd11588_e0)
   gly pro L [extracellular_0] ⇌ gly-pro-L [compartment u]

212. EX Maltohexaose (modelA_EX_cpd01329_e0)
   Maltohexaose [extracellular_0] ⇌ Maltohexaose [compartment u]

213. EX Gly Leu (modelA_EX_cpd15604_e0)
   Gly Leu [extracellular_0] ⇌ Gly-Leu [compartment u]

214. EX Gly Leu (modelB_EX_cpd15604_e0)
   Gly Leu [extracellular_0] ⇌ Gly-Leu [compartment u]

215. EX BIOT (modelA_EX_cpd00104_e0)
   BIOT [extracellular_0] ⇌ BIOT [compartment u]

216. EX BIOT (modelB_EX_cpd00104_e0)
   BIOT [extracellular_0] ⇌ BIOT [compartment u]

217. EX O2 (modelA_EX_cpd00007_e0)
   O2 [extracellular_0] ⇌ O2 [compartment u]

218. EX Vitamin B12 (modelA_EX_cpd03424_e0)
   Vitamin B12 [extracellular_0] ⇌ Vitamin B12 [compartment u]

219. EX Vitamin B12 (modelB_EX_cpd03424_e0)
   Vitamin B12 [extracellular_0] ⇌ Vitamin B12 [compartment u]

220. EX glycogenn 1 (modelA_EX_cpd15302_c0)
   glycogenn 1 [cytosol_0] ⇌ glycogen(n-1) [compartment u]

221. EX glycogenn 1 (modelB_EX_cpd15302_c0)
   glycogenn 1 [cytosol_0] ⇌ glycogen(n-1) [compartment u]

222. EX gly glu L (modelA_EX_cpd11592_e0)
   gly glu L [extracellular_0] ⇌ gly-glu-L [compartment u]

223. EX gly glu L (modelB_EX_cpd11592_e0)
   gly glu L [extracellular_0] ⇌ gly-glu-L [compartment u]

224. EX Ala Gln (modelA_EX_cpd11587_e0)
   Ala Gln [extracellular_0] ⇌ Ala-Gln [compartment u]

225. EX Ala Gln (modelB_EX_cpd11587_e0)
   Ala Gln [extracellular_0] ⇌ Ala-Gln [compartment u]

226. EX Uracil (modelA_EX_cpd00092_e0)
   Uracil [extracellular_0] ⇌ Uracil [compartment u]

227. EX Uracil (modelB_EX_cpd00092_e0)
   Uracil [extracellular_0] ⇌ Uracil [compartment u]

228. EX L Glutamine (modelA_EX_cpd00053_e0)
   L Glutamine [extracellular_0] ⇌ L-Glutamine [compartment u]

229. EX met L ala L (modelA_EX_cpd11590_e0)
   met L ala L [extracellular_0] ⇌ met-L-ala-L [compartment u]

230. EX met L ala L (modelB_EX_cpd11590_e0)
   met L ala L [extracellular_0] ⇌ met-L-ala-L [compartment u]

231. EX gly asn L (modelA_EX_cpd11581_e0)
   gly asn L [extracellular_0] ⇌ gly-asn-L [compartment u]

232. EX gly asn L (modelB_EX_cpd11581_e0)
   gly asn L [extracellular_0] ⇌ gly-asn-L [compartment u]

233. EX Ala His (modelA_EX_cpd11584_e0)
   Ala His [extracellular_0] ⇌ Ala-His [compartment u]

234. EX Ala His (modelB_EX_cpd11584_e0)
   Ala His [extracellular_0] ⇌ Ala-His [compartment u]

235. EX CELB (modelA_EX_cpd00158_e0)
   CELB [extracellular_0] ⇌ CELB [compartment u]

236. EX CO2 (modelA_EX_cpd00011_e0)
   CO2 [extracellular_0] ⇌ CO2 [compartment u]

237. EX Biomass (modelA_EX_cpd11416_c0)
   Biomass [cytosol_0] ⇌ Biomass [compartment u]

238. EX Biomass (modelB_EX_cpd11416_c0)
   Biomass [cytosol_0] ⇌ Biomass [compartment u]

239. EX Co2 (modelA_EX_cpd00149_e0)
   Co2 [extracellular_0] ⇌ Co2+ [compartment u]

240. EX Co2 (modelB_EX_cpd00149_e0)
   Co2 [extracellular_0] ⇌ Co2+ [compartment u]

241. EX L Lysine (modelA_EX_cpd00039_e0)
   L Lysine [extracellular_0] ⇌ L-Lysine [compartment u]

242. EX Guanosine (modelA_EX_cpd00311_e0)
   Guanosine [extracellular_0] ⇌ Guanosine [compartment u]

243. EX Sulfate (modelA_EX_cpd00048_e0)
   Sulfate [extracellular_0] ⇌ Sulfate [compartment u]

244. EX Sulfate (modelB_EX_cpd00048_e0)
   Sulfate [extracellular_0] ⇌ Sulfate [compartment u]

245. EX L Leucine (modelA_EX_cpd00107_e0)
   L Leucine [extracellular_0] ⇌ L-Leucine [compartment u]

246. EX L Leucine (modelB_EX_cpd00107_e0)
   L Leucine [extracellular_0] ⇌ L-Leucine [compartment u]

247. EX L Tryptophan (modelA_EX_cpd00065_e0)
   L Tryptophan [extracellular_0] ⇌ L-Tryptophan [compartment u]

248. EX L Tryptophan (modelB_EX_cpd00065_e0)
   L Tryptophan [extracellular_0] ⇌ L-Tryptophan [compartment u]

249. EX L Valine (modelA_EX_cpd00156_e0)
   L Valine [extracellular_0] ⇌ L-Valine [compartment u]

250. EX L Valine (modelB_EX_cpd00156_e0)
   L Valine [extracellular_0] ⇌ L-Valine [compartment u]

251. EX Thiamine phosphate (modelA_EX_cpd00793_e0)
   Thiamine phosphate [extracellular_0] ⇌ Thiamine phosphate [compartment u]

252. EX Thiamine phosphate (modelB_EX_cpd00793_e0)
   Thiamine phosphate [extracellular_0] ⇌ Thiamine phosphate [compartment u]

253. EX Folate (modelA_EX_cpd00393_e0)
   Folate [extracellular_0] ⇌ Folate [compartment u]

254. EX Folate (modelB_EX_cpd00393_e0)
   Folate [extracellular_0] ⇌ Folate [compartment u]

255. EX H2S (modelA_EX_cpd00239_e0)
   H2S [extracellular_0] ⇌ H2S [compartment u]

256. EX L Isoleucine (modelA_EX_cpd00322_e0)
   L Isoleucine [extracellular_0] ⇌ L-Isoleucine [compartment u]

257. EX L Isoleucine (modelB_EX_cpd00322_e0)
   L Isoleucine [extracellular_0] ⇌ L-Isoleucine [compartment u]

258. EX L Alanine (modelA_EX_cpd00035_e0)
   L Alanine [extracellular_0] ⇌ L-Alanine [compartment u]

259. EX L Alanine (modelB_EX_cpd00035_e0)
   L Alanine [extracellular_0] ⇌ L-Alanine [compartment u]

260. EX L Proline (modelA_EX_cpd00129_e0)
   L Proline [extracellular_0] ⇌ L-Proline [compartment u]

261. EX Cl (modelA_EX_cpd00099_e0)
   Cl [extracellular_0] ⇌ Cl- [compartment u]

262. EX Cl (modelB_EX_cpd00099_e0)
   Cl [extracellular_0] ⇌ Cl- [compartment u]

263. EX PAN (modelA_EX_cpd00644_e0)
   PAN [extracellular_0] ⇌ PAN [compartment u]

264. EX PAN (modelB_EX_cpd00644_e0)
   PAN [extracellular_0] ⇌ PAN [compartment u]

265. EX L Histidine (modelA_EX_cpd00119_e0)
   L Histidine [extracellular_0] ⇌ L-Histidine [compartment u]

266. EX Ca2 (modelA_EX_cpd00063_e0)
   Ca2 [extracellular_0] ⇌ Ca2+ [compartment u]

267. EX Ca2 (modelB_EX_cpd00063_e0)
   Ca2 [extracellular_0] ⇌ Ca2+ [compartment u]

268. EX Mn2 (modelA_EX_cpd00030_e0)
   Mn2 [extracellular_0] ⇌ Mn2+ [compartment u]

269. EX Mn2 (modelB_EX_cpd00030_e0)
   Mn2 [extracellular_0] ⇌ Mn2+ [compartment u]

270. nitrite transport in via proton symport reversible (modelB_rxn05625_c0)
   H [extracellular_0] + Nitrite [extracellular_0] ⇌ H [cytosol_0] + Nitrite [cytosol_0]
   Genes: RefSeq_._717962_._3_._FP929038_._CDS_._3005415_._3006014_._fwd

271. L methionine R oxide transport via ABC system (modelB_rxn05614_c0)
   H2O [cytosol_0] + ATP [cytosol_0] + L methionine R oxide [extracellular_0] → ADP [cytosol_0] + Phosphate [cytosol_0] + H [cytosol_0] + L methionine R oxide [cytosol_0]
   Genes: ((fig|717962.3.peg.2415) or (fig|717962.3.peg.585)) and ((fig|717962.3.peg.2416) or (fig|717962.3.peg.584)) and unknown gene

272. Lead Pb2 ABC transporter (modelB_rxn10344_c0)
   H2O [cytosol_0] + ATP [cytosol_0] + Pb [cytosol_0] → ADP [cytosol_0] + Phosphate [cytosol_0] + H [cytosol_0] + Pb [extracellular_0]
   Genes: (fig|717962.3.peg.2139) or (fig|717962.3.peg.38) or (fig|717962.3.peg.3093) or (fig|717962.3.peg.452) or (fig|717962.3.peg.81)

273. TRANS RXNBWI 115637cemaizeexpGLY (modelB_rxn05582_c0)
   Glycine [extracellular_0] + H [extracellular_0] ⇌ Glycine [cytosol_0] + H [cytosol_0]
   Genes: RefSeq_._717962_._3_._FP929038_._CDS_._436565_._438100_._fwd

274. arsenobetaine transport in via proton symport (modelB_rxn05505_c0)
   H [extracellular_0] + ARSENOBETAINE [extracellular_0] ⇌ H [cytosol_0] + ARSENOBETAINE [cytosol_0]
   Genes: fig|717962.3.peg.226

275. oligopeptide transporting ATPase (modelB_rxn05542_c0)
   H2O [cytosol_0] + ATP [cytosol_0] + L alanylglycine [extracellular_0] → ADP [cytosol_0] + Phosphate [cytosol_0] + H [cytosol_0] + L alanylglycine [cytosol_0]
   Genes: ((fig|717962.3.peg.2317) or (fig|717962.3.peg.2638) or (fig|717962.3.peg.2707) or (fig|717962.3.peg.2308) or (fig|717962.3.peg.2742) or (fig|717962.3.peg.174) or (fig|717962.3.peg.159) or (fig|717962.3.peg.901)) or ((fig|717962.3.peg.2705) or (fig|717962.3.peg.2636)) or ((fig|717962.3.peg.2741) or (fig|717962.3.peg.2309) or (fig|717962.3.peg.2706) or (fig|717962.3.peg.2637) or (fig|717962.3.peg.2318) or (fig|717962.3.peg.1434) or (fig|717962.3.peg.900) or (fig|717962.3.peg.173) or (fig|717962.3.peg.158)) or ((fig|717962.3.peg.169) or (fig|717962.3.peg.1431)) or ((fig|717962.3.peg.2708) or (fig|717962.3.peg.2634) or (fig|717962.3.peg.2319) or (fig|717962.3.peg.899))

276. Dipeptide transport via ABC system ala thr (modelB_rxn05545_c0)
   H2O [cytosol_0] + ATP [cytosol_0] + ala L Thr L [extracellular_0] → ADP [cytosol_0] + Phosphate [cytosol_0] + H [cytosol_0] + ala L Thr L [cytosol_0]
   Genes: ((fig|717962.3.peg.2317) or (fig|717962.3.peg.2638) or (fig|717962.3.peg.2707) or (fig|717962.3.peg.2308) or (fig|717962.3.peg.2742) or (fig|717962.3.peg.174) or (fig|717962.3.peg.159) or (fig|717962.3.peg.901)) or ((fig|717962.3.peg.2705) or (fig|717962.3.peg.2636)) or ((fig|717962.3.peg.2741) or (fig|717962.3.peg.2309) or (fig|717962.3.peg.2706) or (fig|717962.3.peg.2637) or (fig|717962.3.peg.2318) or (fig|717962.3.peg.1434) or (fig|717962.3.peg.900) or (fig|717962.3.peg.173) or (fig|717962.3.peg.158)) or ((fig|717962.3.peg.169) or (fig|717962.3.peg.1431)) or ((fig|717962.3.peg.2708) or (fig|717962.3.peg.2634) or (fig|717962.3.peg.2319) or (fig|717962.3.peg.899))

277. Dipeptide transport via ABC system ala glu (modelB_rxn05541_c0)
   H2O [cytosol_0] + ATP [cytosol_0] + ala L glu L [extracellular_0] → ADP [cytosol_0] + Phosphate [cytosol_0] + H [cytosol_0] + ala L glu L [cytosol_0]
   Genes: ((fig|717962.3.peg.2317) or (fig|717962.3.peg.2638) or (fig|717962.3.peg.2707) or (fig|717962.3.peg.2308) or (fig|717962.3.peg.2742) or (fig|717962.3.peg.174) or (fig|717962.3.peg.159) or (fig|717962.3.peg.901)) or ((fig|717962.3.peg.2705) or (fig|717962.3.peg.2636)) or ((fig|717962.3.peg.2741) or (fig|717962.3.peg.2309) or (fig|717962.3.peg.2706) or (fig|717962.3.peg.2637) or (fig|717962.3.peg.2318) or (fig|717962.3.peg.1434) or (fig|717962.3.peg.900) or (fig|717962.3.peg.173) or (fig|717962.3.peg.158)) or ((fig|717962.3.peg.169) or (fig|717962.3.peg.1431)) or ((fig|717962.3.peg.2708) or (fig|717962.3.peg.2634) or (fig|717962.3.peg.2319) or (fig|717962.3.peg.899))

278. salicin transport via PEP Pyr PTS (modelB_rxn05647_c0)
   Phosphoenolpyruvate [cytosol_0] + Salicin [extracellular_0] ⇌ Pyruvate [cytosol_0] + Salicin 6P [cytosol_0]
   Genes: unknown genes and (fig|717962.3.peg.1176) and unknown genes

279. D glucosamine transport via PEP Pyr PTS (modelB_rxn05569_c0)
   Phosphoenolpyruvate [cytosol_0] + GLUM [extracellular_0] ⇌ Pyruvate [cytosol_0] + D Glucosamine phosphate [cytosol_0]
   Genes: unknown gene and (fig|717962.3.peg.1176)

280. D fructose transport via PEP Pyr PTS (modelB_rxn05560_c0)
   Phosphoenolpyruvate [cytosol_0] + D Fructose [extracellular_0] ⇌ Pyruvate [cytosol_0] + D fructose 1 phosphate [cytosol_0]
   Genes: unknown gene and (fig|717962.3.peg.1176) and (fig|717962.3.peg.1173) and (fig|717962.3.peg.1173) and (fig|717962.3.peg.1173)

281. mannitol transport via PEP Pyr PTS (modelB_rxn05617_c0)
   Phosphoenolpyruvate [cytosol_0] + D Mannitol [extracellular_0] ⇌ Pyruvate [cytosol_0] + D mannitol 1 phosphate [cytosol_0]
   Genes: unknown genes and (fig|717962.3.peg.1176) and (fig|717962.3.peg.1294) and (fig|717962.3.peg.1294)

282. maltose transport via PEP Pyr PTS (modelB_rxn05607_c0)
   Phosphoenolpyruvate [cytosol_0] + Maltose [extracellular_0] ⇌ Pyruvate [cytosol_0] + maltose 6 phosphate [cytosol_0]
   Genes: unknown gene and (fig|717962.3.peg.1176) and unknown genes

283. sucrose transport via PEP Pyr PTS (modelB_rxn05655_c0)
   Phosphoenolpyruvate [cytosol_0] + Sucrose [extracellular_0] ⇌ Pyruvate [cytosol_0] + 6 Phosphosucrose [cytosol_0]
   Genes: unknown gene and (fig|717962.3.peg.1176) and unknown genes

284. Galactitol transport via PEP Pyr PTS (modelB_rxn05567_c0)
   Phosphoenolpyruvate [cytosol_0] + Dulcose [extracellular_0] ⇌ Pyruvate [cytosol_0] + Galactitol 1 phosphate [cytosol_0]
   Genes: unknown genes and (fig|717962.3.peg.1176) and unknown genes

285. N Acetyl D glucosamine transport via PEP Pyr PTS (modelB_rxn05485_c0)
   Phosphoenolpyruvate [cytosol_0] + N Acetyl D glucosamine [extracellular_0] ⇌ Pyruvate [cytosol_0] + N Acetyl D glucosamine 6 phosphate [cytosol_0]
   Genes: unknown genes and (fig|717962.3.peg.1176) and unknown gene

286. arbutin transport via PEP Pyr PTS (modelB_rxn05501_c0)
   Phosphoenolpyruvate [cytosol_0] + Ursin [extracellular_0] ⇌ Pyruvate [cytosol_0] + Arbutin 6P [cytosol_0]
   Genes: unknown genes and (fig|717962.3.peg.1176) and unknown genes

287. D sorbitol transport via PEP Pyr PTS periplasm (modelB_rxn10184_c0)
   Phosphoenolpyruvate [cytosol_0] + Sorbitol [extracellular_0] ⇌ Pyruvate [cytosol_0] + Sorbitol 6 phosphate [cytosol_0]
   Genes: unknown gene and (fig|717962.3.peg.1176) and unknown genes

288. D mannose transport via PEP Pyr PTS (modelB_rxn05610_c0)
   Phosphoenolpyruvate [cytosol_0] + D Mannose [extracellular_0] ⇌ Pyruvate [cytosol_0] + D mannose 6 phosphate [cytosol_0]
   Genes: unknown genes and (fig|717962.3.peg.1176) and unknown gene

289. D glucose transport via PEP Pyr PTS (modelB_rxn05226_c0)
   D Glucose [extracellular_0] + Phosphoenolpyruvate [cytosol_0] ⇌ Pyruvate [cytosol_0] + D glucose 6 phosphate [cytosol_0]
   Genes: ((fig|717962.3.peg.454) and (fig|717962.3.peg.454) and ((fig|717962.3.peg.2484) or (fig|717962.3.peg.454))) or (unknown gene and (fig|717962.3.peg.454) and (fig|717962.3.peg.454) and (fig|717962.3.peg.1176) and ((fig|717962.3.peg.2484) or (fig|717962.3.peg.454)))

290. trehalose transport via PEP Pyr PTS (modelB_rxn02005_c0)
   Phosphoenolpyruvate [cytosol_0] + TRHL [extracellular_0] ⇌ Pyruvate [cytosol_0] + Trehalose 6 phosphate [cytosol_0]
   Genes: unknown genes and (fig|717962.3.peg.1176) and unknown gene

291. Cadmium translocating P type ATPase (modelB_rxn05516_c0)
   H2O [cytosol_0] + ATP [cytosol_0] + Cd2 [cytosol_0] → ADP [cytosol_0] + Phosphate [cytosol_0] + H [cytosol_0] + Cd2 [extracellular_0]
   Genes: (fig|717962.3.peg.2139) or (fig|717962.3.peg.38) or (fig|717962.3.peg.3093) or (fig|717962.3.peg.452) or (fig|717962.3.peg.81)

292. ABC 5 RXNcp (modelB_rxn10147_c0)
   H2O [cytosol_0] + ATP [cytosol_0] + Cbl [extracellular_0] → ADP [cytosol_0] + Phosphate [cytosol_0] + H [cytosol_0] + Cbl [cytosol_0]
   Genes: unknown gene and (fig|717962.3.peg.837) and (fig|717962.3.peg.836) and (fig|717962.3.peg.835)

293. TRANS RXNBWI 115401cemaizeexpOH (modelB_rxn05319_c0)
   H2O [cytosol_0] → H2O [extracellular_0]
   Genes: unknown gene

294. Naglutamate symport (modelB_rxn05298_c0)
   L Glutamate [extracellular_0] + Na [extracellular_0] ⇌ L Glutamate [cytosol_0] + Na [cytosol_0]
   Genes: (fig|717962.3.peg.344) or (fig|717962.3.peg.2641)

295. TRANS RXNBWI 115637cemaizeexpGLT (modelB_rxn05297_c0)
   L Glutamate [extracellular_0] + H [extracellular_0] ⇌ L Glutamate [cytosol_0] + H [cytosol_0]
   Genes: (fig|717962.3.peg.344) or (fig|717962.3.peg.2641)

296. TRANS RXN 117cp (modelB_rxn10180_c0)
   PAN [extracellular_0] + Na [extracellular_0] ⇌ PAN [cytosol_0] + Na [cytosol_0]
   Genes: fig|717962.3.peg.2593

297. TRANS RXNBWI 115525cemaizeexpNA (modelB_rxn05209_c0)
   H [cytosol_0] + Na [extracellular_0] ⇌ H [extracellular_0] + Na [cytosol_0]
   Genes: ((fig|717962.3.peg.133) or RefSeq.717962.3.FP929038.CDS.3255466.3256713.fwd) or ((fig|717962.3.peg.3091) and ((fig|717962.3.peg.133) or RefSeq.717962.3.FP929038.CDS.3255466.3256713.fwd))

298. phosphate transport inout via three Na symporter (modelB_rxn05313_c0)
   Phosphate [extracellular_0] + 3 Na [extracellular_0] ⇌ Phosphate [cytosol_0] + 3 Na [cytosol_0]
   Genes: (fig|717962.3.peg.2208) or (fig|717962.3.peg.458) or (fig|717962.3.peg.2209)

299. nonpolar amino acid transporting ATPase (modelB_rxn05161_c0)
   H2O [cytosol_0] + ATP [cytosol_0] + L Leucine [extracellular_0] → ADP [cytosol_0] + Phosphate [cytosol_0] + H [cytosol_0] + L Leucine [cytosol_0]
   Genes: (fig|717962.3.peg.1154) or (fig|717962.3.peg.1150) or (fig|717962.3.peg.1152) or (fig|717962.3.peg.1153) or (fig|717962.3.peg.1151)

300. TRANS RXNBWI 115637cemaizeexpLEU (modelB_rxn05243_c0)
   H [extracellular_0] + L Leucine [extracellular_0] ⇌ H [cytosol_0] + L Leucine [cytosol_0]
   Genes: fig|717962.3.peg.578

301. chromate transport out via proton antiport (modelB_rxn05526_c0)
   H [extracellular_0] + chromate [cytosol_0] ⇌ H [cytosol_0] + chromate [extracellular_0]
   Genes: (fig|717962.3.peg.2702) or (fig|717962.3.peg.2701)

302. oligopeptide transporting ATPase (modelB_rxn05539_c0)
   H2O [cytosol_0] + ATP [cytosol_0] + Cys Gly [extracellular_0] → ADP [cytosol_0] + Phosphate [cytosol_0] + H [cytosol_0] + Cys Gly [cytosol_0]
   Genes: ((fig|717962.3.peg.2317) or (fig|717962.3.peg.2638) or (fig|717962.3.peg.2707) or (fig|717962.3.peg.2308) or (fig|717962.3.peg.2742) or (fig|717962.3.peg.174) or (fig|717962.3.peg.159) or (fig|717962.3.peg.901)) or ((fig|717962.3.peg.2705) or (fig|717962.3.peg.2636)) or ((fig|717962.3.peg.2741) or (fig|717962.3.peg.2309) or (fig|717962.3.peg.2706) or (fig|717962.3.peg.2637) or (fig|717962.3.peg.2318) or (fig|717962.3.peg.1434) or (fig|717962.3.peg.900) or (fig|717962.3.peg.173) or (fig|717962.3.peg.158)) or ((fig|717962.3.peg.169) or (fig|717962.3.peg.1431)) or ((fig|717962.3.peg.2708) or (fig|717962.3.peg.2634) or (fig|717962.3.peg.2319) or (fig|717962.3.peg.899))

303. transport of r 3 hydroxybutanoate extraorganism cytosolpassive (modelB_rxn12405_c0)
   R 3 Hydroxybutanoate [extracellular_0] ⇌ R 3 Hydroxybutanoate [cytosol_0]
   Genes: (fig|717962.3.peg.67) or (fig|717962.3.peg.55) or (fig|717962.3.peg.2601) or (fig|717962.3.peg.2955)

304. TRANS RXN 173ce (modelB_rxn05466_c0)
   NH3 [extracellular_0] ⇌ NH3 [cytosol_0]
   Genes: (fig|717962.3.peg.2779) or RefSeq.717962.3.FP929038.CDS.2951829.2953073.rev

305. iron II transport via ABC system (modelB_rxn05555_c0)
   H2O [cytosol_0] + ATP [cytosol_0] + Fe2 [extracellular_0] → ADP [cytosol_0] + Phosphate [cytosol_0] + H [cytosol_0] + Fe2 [cytosol_0]
   Genes: (fig|717962.3.peg.3111) or (fig|717962.3.peg.2618)

306. oligopeptide transporting ATPase (modelB_rxn05535_c0)
   H2O [cytosol_0] + ATP [cytosol_0] + Gly Met [extracellular_0] → ADP [cytosol_0] + Phosphate [cytosol_0] + H [cytosol_0] + Gly Met [cytosol_0]
   Genes: ((fig|717962.3.peg.2317) or (fig|717962.3.peg.2638) or (fig|717962.3.peg.2707) or (fig|717962.3.peg.2308) or (fig|717962.3.peg.2742) or (fig|717962.3.peg.174) or (fig|717962.3.peg.159) or (fig|717962.3.peg.901)) or ((fig|717962.3.peg.2705) or (fig|717962.3.peg.2636)) or ((fig|717962.3.peg.2741) or (fig|717962.3.peg.2309) or (fig|717962.3.peg.2706) or (fig|717962.3.peg.2637) or (fig|717962.3.peg.2318) or (fig|717962.3.peg.1434) or (fig|717962.3.peg.900) or (fig|717962.3.peg.173) or (fig|717962.3.peg.158)) or ((fig|717962.3.peg.169) or (fig|717962.3.peg.1431)) or ((fig|717962.3.peg.2708) or (fig|717962.3.peg.2634) or (fig|717962.3.peg.2319) or (fig|717962.3.peg.899))

307. phosphate transporting ATPase (modelB_rxn05145_c0)
   H2O [cytosol_0] + ATP [cytosol_0] + Phosphate [extracellular_0] ⇌ ADP [cytosol_0] + 2 Phosphate [cytosol_0] + H [cytosol_0]
   Genes: (fig|717962.3.peg.571) and (fig|717962.3.peg.569) and (fig|717962.3.peg.570) and (fig|717962.3.peg.568)